Glutathione metabolism in Adiantum capillus-veneris
Subsystem of Model Exported from COBRA Toolbox (emilpaulitz/PCM), a genome-scale metabolic model of Adiantum capillus-veneris. It holds 8 reactions and 7 genes.

reaction | equation | compartment | EC | gene rule | PMID
Isocitrate:NADP+ oxidoreductase (decarboxylating) | NADP+ + Isocitrate <-> NADPH + CO2, carbon dioxide + alpha-Ketoglutarate, 2-Oxoglutarate | chloroplast | 1.1.1.42 | LOC147453124 | -
glutathione:NADP+ oxidoreductase | NADPH + H+, proton + Glutathione disulfide -> NADP+ + 2 Glutathione | chloroplast | 1.8.1.7 | GR | -
glutathione:hydrogen-peroxide oxidoreductase | Hydrogen peroxide + 2 Glutathione -> 2 H2O, water + Glutathione disulfide | chloroplast | 1.11.1.9 | At4g31870 | -
L-cysteinylglycine dipeptidase | H2O, water + Cys-Gly -> Glycine + Cysteine | chloroplast | 3.4.11.1, 3.4.11.2, 3.4.11.23, 3.4.13.- | At4g30910 or At4g30920 | -
gamma-L-glutamyl-L-cysteine:glycine ligase (ADP-forming) | Adenosine 5-triphosphate + Glycine + gamma-L-Glutamyl-L-cysteine -> Adenosine 5-diphosphate + Orthophosphate + Glutathione + 2 H+, proton | chloroplast | 6.3.2.3 | At5g27380 | -
glutathione:dehydroascorbate oxidoreductase | 2 Glutathione + Dehydroascorbate -> Ascorbate + Glutathione disulfide | chloroplast | 1.8.5.1 | At5g16710 | -
glutathione gamma-glutamylaminopeptidase | H2O, water + Glutathione -> Glutamate + Cys-Gly | chloroplast | 3.4.19.13 | unknown gene | -
L-glutamate:L-cysteine gamma-ligase (ADP-forming) | Adenosine 5-triphosphate + Glutamate + Cysteine -> Adenosine 5-diphosphate + Orthophosphate + gamma-L-Glutamyl-L-cysteine | chloroplast | 6.3.2.2 | - | -